Rhodospirillum rubrum F11
=========================

Carbohydrate-active enzymes of this genome, by CAZy family (locus or protein name [GenBank protein]).
Taxonomy ID: 1036743
Lineage: cellular organisms; Bacteria; Pseudomonadati; Pseudomonadota; Alphaproteobacteria; Rhodospirillales; Rhodospirillaceae; Rhodospirillum; Rhodospirillum rubrum
Glycoside Hydrolases (GH) in 28 proteins; GlycosylTransferases (GT) in 66 proteins; Polysaccharide Lyases (PL) in 1 proteins; Carbohydrate Esterases (CE) in 1 proteins; Carbohydrate-Binding Modules (CBM) in 7 proteins

GH3
  F11_16900 [AEO49840.1]
  F11_09145 [AEO48295.1]
GH13
  F11_08280 [AEO48122.1]
  F11_02600 [AEO46990.1]
  F11_11795 [AEO48823.1]
  F11_08275 [AEO48121.1]
GH15
  F11_16915 [AEO49843.1]
GH18
  F11_19040 [AEO50268.1]
GH23
  F11_01350 [AEO46740.1]
  F11_09590 [AEO48384.1]
  F11_03270 [AEO47124.1]
  F11_00885 (fragment) [AEO46647.1]
GH77
  F11_08290 [AEO48124.1]
GH102
  F11_18460 [AEO50152.1]
GH103
  F11_08790 [AEO48224.1]
GH108
  F11_11005 [AEO48665.1]
GH130
  F11_04775 [AEO47425.1]
GH144
  F11_16910 [AEO49842.1]
GH186
  F11_10995 [AEO48663.1]
  F11_16115 (MdoD) [AEO49685.1]
GH191
  F11_13610 (fragment) [AEO49184.1]
GHnc
  F11_13085 [AEO49081.1]
GT2
  F11_14055 [AEO49273.1]
  F11_15835 [AEO49629.1]
  F11_00325 [AEO46536.1]
  F11_04835 [AEO47437.1]
  F11_10985 [AEO48661.1]
  F11_12815 [AEO49027.1]
  F11_17465 [AEO49953.1]
  F11_10915 [AEO48647.1]
  F11_12810 [AEO49026.1]
  F11_14990 [AEO49460.1]
  F11_05180 [AEO47506.1]
  F11_14035 [AEO49269.1]
  F11_07805 [AEO48031.1]
GT4
  F11_04770 [AEO47424.1]
  F11_14060 [AEO49274.1]
  F11_18715 [AEO50203.1]
  F11_15060 [AEO49474.1]
  F11_02965 [AEO47063.1]
  F11_00675 [AEO46605.1]
  F11_12800 [AEO49024.1]
  F11_15865 [AEO49635.1]
  F11_01150 [AEO46700.1]
  F11_02985 [AEO47067.1]
  F11_07725 [AEO48015.1]
  F11_12805 [AEO49025.1]
  F11_15840 [AEO49630.1]
  F11_15920 [AEO49646.1]
  F11_16010 [AEO49664.1]
  F11_10905 [AEO48645.1]
  F11_12065 [AEO48877.1]
  F11_14065 [AEO49275.1]
  F11_14985 [AEO49459.1]
  F11_15065 [AEO49475.1]
  F11_15910 [AEO49644.1]
  F11_17160 [AEO49892.1]
  F11_17305 [AEO49921.1]
GT5
  F11_11550 [AEO48774.1]
GT9
  F11_11475 [AEO48759.1]
  F11_17300 [AEO49920.1]
GT19
  F11_08250 [AEO48116.1]
GT20
  F11_12765 [AEO49017.1]
GT25
  F11_11480 [AEO48760.1]
GT26
  F11_07665 [AEO48003.1]
  F11_19015 [AEO50263.1]
GT28
  F11_04895 (MurG) [AEO47449.1]
GT30
  F11_02975 [AEO47065.1]
GT35
  F11_11545 [AEO48773.1]
GT41
  F11_14660 [AEO49394.1]
  F11_14640 [AEO49390.1]
  F11_14080 [AEO49278.1]
  F11_14970 [AEO49456.1]
GT41+GT2+GTnc
  F11_12080 [AEO48880.1]
GT51
  F11_00140 [AEO46499.1]
  F11_12945 [AEO49053.1]
  F11_11060 [AEO48676.1]
  F11_00535 [AEO46578.1]
  F11_17390 [AEO49938.1]
GT83
  F11_09890 [AEO48444.1]
  F11_15750 [AEO49612.1]
  F11_18720 [AEO50204.1]
GT119
  F11_18820 [AEO50224.1]
  F11_04900 [AEO47450.1]
GT121
  F11_15855 [AEO49633.1]
GTnc
  F11_04815 [AEO47433.1]
PLnc
  F11_15845 [AEO49631.1]
CE11
  F11_04860 (LpxC) [AEO47442.1]
CBM48+GH13
  F11_11800 [AEO48824.1]
  F11_13235 [AEO49109.1]
  F11_02595 [AEO46989.1]
  F11_08285 [AEO48123.1]
  F11_13230 [AEO49108.1]
  F11_02590 [AEO46988.1]
CBM50
  F11_18355 [AEO50131.1]